Tricarboxylic acid cycle in Albidovulum inexpectatum

Class: Carbohydrate metabolism. Proteins placed by automatic annotation (unreviewed entries).

Sub-pathway: isocitrate from oxaloacetate
Step 1 of 2: citrate synthase (unknown stereospecificity) (EC 2.3.3.16); citrate (Si)-synthase (EC 2.3.3.1). Genes: LV82_00907 (A0A2S5JKA7)
  oxaloacetate + acetyl-CoA + H2O = citrate + CoA + H(+) [RHEA:16845]
Step 2 of 2: aconitate hydratase (EC 4.2.1.3); 2-methylisocitrate dehydratase (EC 4.2.1.99). Genes: LV82_02277 (A0A2S5JFB3)
  citrate = D-threo-isocitrate [RHEA:10336]
  (2S,3R)-3-hydroxybutane-1,2,3-tricarboxylate = 2-methyl-cis-aconitate + H2O [RHEA:17941]

Sub-pathway: succinate from succinyl-CoA (ligase route)
Step 1 of 1: succinate--CoA ligase (ADP-forming) (EC 6.2.1.5); succinate--CoA ligase (GDP-forming) (EC 6.2.1.4). Genes: sucD (LV82_00078, A0A2S5JKX0)
  succinate + ATP + CoA = succinyl-CoA + ADP + phosphate [RHEA:17661]
  GTP + succinate + CoA = succinyl-CoA + GDP + phosphate [RHEA:22120]
Step 1 of 1: succinate--CoA ligase (ADP-forming) (EC 6.2.1.5); succinate--CoA ligase (GDP-forming) (EC 6.2.1.4); malate--CoA ligase (EC 6.2.1.9). Genes: sucC (LV82_00077, A0A2S5JLN7)
  succinate + ATP + CoA = succinyl-CoA + ADP + phosphate [RHEA:17661]
  GTP + succinate + CoA = succinyl-CoA + GDP + phosphate [RHEA:22120]
  (S)-malate + ATP + CoA = (S)-malyl-CoA + ADP + phosphate [RHEA:26193]

Sub-pathway: fumarate from succinate (eukaryal route)
Step 1 of 1: succinate dehydrogenase (EC 1.3.5.1). Genes: LV82_00069 (A0A2S5JKR5), LV82_00066 (A0A2S5JKY1)
  a quinone + succinate = fumarate + a quinol [RHEA:40523]

Sub-pathway: (S)-malate from fumarate
Step 1 of 1: fumarate hydratase (EC 4.2.1.2). Genes: fumC (LV82_02327, A0A2S5JF08)
  (S)-malate = fumarate + H2O [RHEA:12460]

Not placed at a step:
Other members. Genes: LV82_00070 (A0A2S5JL77)
